Organism: Schrenkiella parvula
Source: MapMan bin assignment (PLAZA 5.0)

Catalytic component POLA1 (1):
Sp2g29580

Fork tethering component POLA2 (1):
Sp5g22630

Primase component POLA3 (1):
Sp5g22260

Primase component POLA4 (1):
Sp7g00230

MapMan bin: Cell cycle organisation > DNA replication > elongation > DNA polymerase alpha complex
Identifier: 13.2.3.1
Parent bin: Cell cycle organisation > DNA replication > elongation
Child terms with annotated genes: Cell cycle organisation > DNA replication > elongation > DNA polymerase alpha complex > catalytic component POLA1 (1); Cell cycle organisation > DNA replication > elongation > DNA polymerase alpha complex > replication fork tethering component POLA2 (1); Cell cycle organisation > DNA replication > elongation > DNA polymerase alpha complex > primase component POLA3 (1); Cell cycle organisation > DNA replication > elongation > DNA polymerase alpha complex > primase component POLA4 (1)
